A KEGG organism pathway
Organism: Achromobacter spanius (Prokaryotes > Bacteria > Betaproteobacteria > Achromobacter)
Projected from a reference pathway through KEGG orthologs, so not all of it need apply to this organism.

[Genes]
rpoB (CVS48_06275): DNA-directed RNA polymerase subunit beta [K03043; EC 2.7.7.6]
rpoC (CVS48_06280): DNA-directed RNA polymerase subunit beta' [K03046; EC 2.7.7.6]
CVS48_06570: DNA-directed RNA polymerase subunit alpha [K03040; EC 2.7.7.6]
CVS48_19575: DNA-directed RNA polymerase subunit omega [K03060; EC 2.7.7.6]

Name of this pathway: RNA polymerase - Achromobacter spanius
KEGG pathway asw03020
Class: Genetic Information Processing > Transcription
